Polyisoprenoid biosynthesis

Organism: Manihot esculenta
Source: Plant Reactome R-MES-1119367; GO: isoprenoid biosynthetic process (GO:0008299)

Inferred computationally, by protein orthology, from the curated rice pathway; names of forms and residue numbers follow that pathway's proteins.

Part of: Secondary metabolism

Steps (the source gives no order):

1. isopentenyl-diphosphate delta-isomerase
Inputs: IPPP
Outputs: DMAPP
Takes place in: plastid stroma
Catalysed by: Homologues of hydrolase (LOC_OS05G34180.1), isopentenyl-diphosphate delta-isomerase activity (EC 5.3.3.2)
Where:
  IPPP = isopentenyl diphosphate(3-)
  DMAPP = prenyl diphosphate
  Homologues of hydrolase (LOC_OS05G34180.1) = any of LOC110630268, LOC110628590
Follows, from another pathway: 1-hydroxy-2-methyl-2-(E)-butenyl 4-diphosphate+NAD(P)H+H+->delta3-isopentenyl-PP+NAD(P)++H2O (in Methylerythritol phosphate pathway)

2. a trans-polyisoprenyln-PP+delta3-isopentenyl-PP->a trans-polyisoprenyln-PP+diphosphate
Inputs: a trans-polyisoprenyln-PP + IPPP
Outputs: a trans-polyisoprenyln-PP + PPi
Takes place in: plastid stroma
Catalysed by: LOC110601874, transferase activity, transferring alkyl or aryl (other than methyl) groups (EC 2.5, 2.5.1)

3. di-trans,poly-cis-decaprenylcistransferase
Inputs: a cis,trans-polyisoprenyln-PP + IPPP
Outputs: a cis,trans-polyisoprenyln-PP + PPi
Takes place in: plastid stroma
Catalysed by: Homologues of dehydrodolichyl diphosphate synthase (LOC_OS07G41680.1), transferase activity, transferring alkyl or aryl (other than methyl) groups (EC 2.5, 2.5.1)
Where:
  Homologues of dehydrodolichyl diphosphate synthase (LOC_OS07G41680.1) = any of LOC110617125, LOC110608244, LOC110608371, LOC110600333, LOC110600421, LOC110604461, LOC110600345

Members (10): LOC110600333, LOC110600345, LOC110600421, LOC110601874, LOC110604461, LOC110608244, LOC110608371, LOC110617125, LOC110628590, LOC110630268